EMBL GEMs Catenuloplanes japonicus NRRL B 16061: Transport, Inner Membrane
Organism: Catenuloplanes japonicus NRRL B 16061
130 reactions and 92 genes.
The model file names no subsystems; reactions are grouped by the subsystem or pathway that their identifiers have in BiGG, VMH, KEGG or MetaCyc, so a group may be only a fragment of its pathway.

- 1,2-Diacyl-sn-glycerol (didodecanoyl, n-C12:0) [periplasm] → 1,2-Diacyl-sn-glycerol (didodecanoyl, n-C12:0) [cytosol]. 1,2 diacylglycerol transport via flipping (periplasm to cytoplasm, n-C12:0), no gene assigned.
- 1,2-Diacyl-sn-glycerol (ditetradecanoyl, n-C14:0) [periplasm] → 1,2-Diacyl-sn-glycerol (ditetradecanoyl, n-C14:0) [cytosol]. 1,2 diacylglycerol transport via flipping (periplasm to cytoplasm, n-C14:0), no gene assigned.
- 1,2-Diacyl-sn-glycerol (dioctadecanoyl, n-C18:0) [periplasm] → 1,2-Diacyl-sn-glycerol (dioctadecanoyl, n-C18:0) [cytosol]. 1,2 diacylglycerol transport via flipping (periplasm to cytoplasm, n-C18:0), no gene assigned.
- 1,2-Diacyl-sn-glycerol (dioctadec-11-enoyl, n-C18:1) [periplasm] → 1,2-Diacyl-sn-glycerol (dioctadec-11-enoyl, n-C18:1) [cytosol]. 1,2 diacylglycerol transport via flipping (periplasm to cytoplasm, n-C18:1), no gene assigned.
- 2-Acyl-sn-glycero-3-phosphoethanolamine (n-C12:0) [periplasm] → 2-Acyl-sn-glycero-3-phosphoethanolamine (n-C12:0) [cytosol]. 2-Acyl-sn-glycero-3-phosphoethanolamine (n-C12:0) transporter via facilitated diffusion (periplasm), no gene assigned.
- 2-Acyl-sn-glycero-3-phosphoethanolamine (n-C14:0) [periplasm] → 2-Acyl-sn-glycero-3-phosphoethanolamine (n-C14:0) [cytosol]. 2-Acyl-sn-glycero-3-phosphoethanolamine (n-C14:0) transporter via facilitated diffusion (periplasm), no gene assigned.
- 2-Acyl-sn-glycero-3-phosphoethanolamine (n-C14:1) [periplasm] → 2-Acyl-sn-glycero-3-phosphoethanolamine (n-C14:1) [cytosol]. 2-Acyl-sn-glycero-3-phosphoethanolamine (n-C14:1) transporter via facilitated diffusion (periplasm), no gene assigned.
- 2-Acyl-sn-glycero-3-phosphoethanolamine (n-C16:0) [periplasm] → 2-Acyl-sn-glycero-3-phosphoethanolamine (n-C16:0) [cytosol]. 2-Acyl-sn-glycero-3-phosphoethanolamine (n-C16:0) transporter via facilitated diffusion (periplasm), no gene assigned.
- 2-Acyl-sn-glycero-3-phosphoethanolamine (n-C18:0) [periplasm] → 2-Acyl-sn-glycero-3-phosphoethanolamine (n-C18:0) [cytosol]. 2-Acyl-sn-glycero-3-phosphoethanolamine (n-C18:0) transporter via facilitated diffusion (periplasm), no gene assigned.
- 2-Acyl-sn-glycero-3-phosphoglycerol (n-C12:0) [periplasm] → 2-Acyl-sn-glycero-3-phosphoglycerol (n-C12:0) [cytosol]. 2-Acyl-sn-glycero-3-phosphoglycerol (n-C12:0) transporter via facilitated diffusion (periplasm), no gene assigned.
- 2-Acyl-sn-glycero-3-phosphoglycerol (n-C14:0) [periplasm] → 2-Acyl-sn-glycero-3-phosphoglycerol (n-C14:0) [cytosol]. 2-Acyl-sn-glycero-3-phosphoglycerol (n-C14:0) transporter via facilitated diffusion (periplasm), no gene assigned.
- 2-Acyl-sn-glycero-3-phosphoglycerol (n-C14:1) [periplasm] → 2-Acyl-sn-glycero-3-phosphoglycerol (n-C14:1) [cytosol]. 2-Acyl-sn-glycero-3-phosphoglycerol (n-C14:1) transporter via facilitated diffusion (periplasm), no gene assigned.
- 2-Acyl-sn-glycero-3-phosphoglycerol (n-C16:0) [periplasm] → 2-Acyl-sn-glycero-3-phosphoglycerol (n-C16:0) [cytosol]. 2-Acyl-sn-glycero-3-phosphoglycerol (n-C16:0) transporter via facilitated diffusion (periplasm), no gene assigned.
- 2-Acyl-sn-glycero-3-phosphoglycerol (n-C18:0) [periplasm] → 2-Acyl-sn-glycero-3-phosphoglycerol (n-C18:0) [cytosol]. 2-Acyl-sn-glycero-3-phosphoglycerol (n-C18:0) transporter via facilitated diffusion (periplasm), no gene assigned.
- 2-Acyl-sn-glycero-3-phosphoglycerol (n-C18:1) [periplasm] → 2-Acyl-sn-glycero-3-phosphoglycerol (n-C18:1) [cytosol]. 2-Acyl-sn-glycero-3-phosphoglycerol (n-C18:1) transporter via facilitated diffusion (periplasm), no gene assigned.
- H+ [periplasm] + 2-Dehydro-D-gluconate [periplasm] → H+ [cytosol] + 2-Dehydro-D-gluconate [cytosol]. 2DHGLCNkt tpp, no gene assigned.
- H+ [periplasm] + 3,4-Dihydroxybenzoate [periplasm] ⇌ H+ [cytosol] + 3,4-Dihydroxybenzoate [cytosol]. 3,4DHBZ1t LPAREN pp RPAREN, no gene assigned.
- H+ [periplasm] + 4-Hydroxybenzaldehyde [periplasm] → H+ [cytosol] + 4-Hydroxybenzaldehyde [cytosol]. 4-hydroxybenzoaldehyde transport in via proton symport  (periplasm), no gene assigned.
- H+ [periplasm] + 4-Hydroxyphenylacetate [periplasm] → H+ [cytosol] + 4-Hydroxyphenylacetate [cytosol]. 4 hydroxyphenylacetate transport in via proton symport periplasm, encoded by WP_033341730.1.
- H+ [periplasm] + 4-Hydroxy-L-threonine [periplasm] ⇌ 4-Hydroxy-L-threonine [cytosol] + H+ [cytosol]. 4-hydroxy-L-threonine transport, no gene assigned.
- Acetaldehyde [periplasm] ⇌ Acetaldehyde [cytosol]. Acetaldehyde reversible transport (periplasm), spontaneous (no gene).
- Acetate [periplasm] + H+ [periplasm] ⇌ Acetate [cytosol] + H+ [cytosol]. Acetate reversible transport via proton symport (periplasm), encoded by WP_033345330.1.
- Acetate [periplasm] + Sodium [periplasm] ⇌ Acetate [cytosol] + Sodium [cytosol]. Na+/Acetate symport (periplasm), encoded by WP_033345330.1.
- ATP [cytosol] + H2O [cytosol] + D-Alanyl-D-alanine [periplasm] → ADP [cytosol] + D-Alanyl-D-alanine [cytosol] + H+ [cytosol] + Phosphate [cytosol]. D-alanyl-D-alanine (DalaDala) transport via ABC system (periplasm), encoded by (WP_033338765.1 and WP_033339057.1 and WP_033340439.1 and WP_033341009.1 and WP_051797637.1) or (WP_033338766.1 and WP_033338767.1 and WP_033339057.1 and WP_033340955.1 and WP_033346665.1) or (WP_033338766.1 and WP_033338767.1 and WP_033339057.1 and WP_033346665.1 and WP_063746613.1) or (WP_033338766.1 and WP_033338767.1 and WP_033340955.1 and WP_033346665.1 and WP_033346667.1) or (WP_033338766.1 and WP_033338767.1 and WP_033346665.1 and WP_033346667.1 and WP_063746613.1) or (WP_033338767.1 and WP_033340955.1 and WP_033346473.1 and WP_033346665.1 and WP_051797424.1).
- Allantoin [periplasm] + H+ [periplasm] ⇌ Allantoin [cytosol] + H+ [cytosol]. Allantoin transport in via proton symport (periplasm), encoded by WP_033341747.1.
- Arsenite [cytosol] + Sodium [periplasm] → Sodium [cytosol] + Arsenite [periplasm]. Arsenite transporter via sodium antiport (periplasm), encoded by WP_033346025.1.
- Arsenite [cytosol] + ATP [cytosol] + H2O [cytosol] → ADP [cytosol] + H+ [cytosol] + Phosphate [cytosol] + Arsenite [periplasm]. Arsenite efflux via ATP hydrolysis (periplasm) (EC 3.6.3.16), encoded by WP_033345214.1.
- ATP [cytosol] + H2O [cytosol] + Butanesulfonate [periplasm] → ADP [cytosol] + Butanesulfonate [cytosol] + H+ [cytosol] + Phosphate [cytosol]. Butanesulfonate transport via ABC system (periplasm), encoded by (WP_033340835.1 and WP_033340836.1 and WP_033342832.1) or (WP_033344307.1 and WP_033344308.1 and WP_085067037.1).
- Butyrate (n-C4:0) [periplasm] + H+ [periplasm] ⇌ Butyrate (n-C4:0) [cytosol] + H+ [cytosol]. Butyrate transport via proton symport, reversible (periplasm), encoded by WP_033345330.1.
- Butyrate (n-C4:0) [periplasm] + Sodium [periplasm] → Butyrate (n-C4:0) [cytosol] + Sodium [cytosol]. Butyrate transport via sodium symport (periplasm), encoded by WP_033345330.1.
- Phosphoenolpyruvate [cytosol] + Cellobiose [extracellular space] → Pyruvate [cytosol] + 6pgg c [cytosol]. Cellobiose transport via PEPPyr PTS, no gene assigned.
- H+ [periplasm] + Pyruvate [periplasm] ⇌ H+ [cytosol] + Pyruvate [cytosol]. Pyruvate reversible transport via proton symport (periplasm), encoded by WP_033345330.1.
- ATP [cytosol] + H2O [cytosol] + Cys-Gly [periplasm] → ADP [cytosol] + Cys-Gly [cytosol] + H+ [cytosol] + Phosphate [cytosol]. L-Cysteinylglycine (Cys-Gly) transport via ABC system (periplasm), encoded by (WP_033338766.1 and WP_033338767.1 and WP_033339057.1 and WP_033340955.1 and WP_033346665.1) or (WP_033338766.1 and WP_033338767.1 and WP_033339057.1 and WP_033346665.1 and WP_063746613.1) or (WP_033338766.1 and WP_033338767.1 and WP_033340955.1 and WP_033346665.1 and WP_033346667.1) or (WP_033338766.1 and WP_033338767.1 and WP_033346665.1 and WP_033346667.1 and WP_063746613.1) or (WP_033338767.1 and WP_033340955.1 and WP_033346473.1 and WP_033346665.1 and WP_051797424.1).
- ATP [cytosol] + H2O [cytosol] + Cu2+ [periplasm] → ADP [cytosol] + Cu2+ [cytosol] + H+ [cytosol] + Phosphate [cytosol]. Copper transport via ABC system (periplasm) (EC 3.6.3.4), encoded by WP_033340026.1 and WP_033340027.1 and WP_033340610.1.
- Deoxyadenosine [periplasm] + H+ [periplasm] → Deoxyadenosine [cytosol] + H+ [cytosol]. Deoxyadenosine transport in via proton symport (periplasm), no gene assigned.
- D-Alanine [periplasm] + H+ [periplasm] → D-Alanine [cytosol] + H+ [cytosol]. D-alanine transport in via proton symport (periplasm), no gene assigned.
- H+ [periplasm] + D Arabinose [cytosol] → H+ [cytosol] + D Arabinose [periplasm]. D-arabinose transport via proton antiport (periplasm), encoded by WP_033345557.1 or WP_051799666.1.
- Deoxycytidine [periplasm] + H+ [periplasm] → Deoxycytidine [cytosol] + H+ [cytosol]. Deoxycytidine transport in via proton symport (periplasm), no gene assigned.
- Deoxyguanosine [periplasm] + H+ [periplasm] → Deoxyguanosine [cytosol] + H+ [cytosol]. Deoxyguanosine transport in via proton symport (periplasm), no gene assigned.
- ATP [cytosol] + H2O [cytosol] + Ethanesulfonate [periplasm] → ADP [cytosol] + Ethanesulfonate [cytosol] + H+ [cytosol] + Phosphate [cytosol]. Ethanesulfonate transport via ABC system (periplasm), encoded by (WP_033340835.1 and WP_033340836.1 and WP_033342832.1) or (WP_033342071.1 and WP_033342656.1 and WP_085067222.1).
- Formaldehyde [periplasm] ⇌ Formaldehyde [cytosol]. Formaldehyde transport via diffusion (periplasm), spontaneous (no gene).
- GTP [cytosol] + H2O [cytosol] + Fe2+ [periplasm] → Fe2+ [cytosol] + GDP [cytosol] + H+ [cytosol] + Phosphate [cytosol]. Iron (II) transport via ABC system (GTP) (periplasm), encoded by WP_033340799.1.
- GTP [cytosol] + H2O [cytosol] + Fe3+ [periplasm] → Fe3+ [cytosol] + GDP [cytosol] + H+ [cytosol] + Phosphate [cytosol]. Iron (III) transport via ABC system (GTP) (periplasm), encoded by WP_033340799.1.
- ATP [cytosol] + Enterochelin [cytosol] + H2O [cytosol] → ADP [cytosol] + H+ [cytosol] + Phosphate [cytosol] + Enterochelin [periplasm]. Enterochelin transport2 via ABC system periplasm, encoded by WP_033337564.1.
- Enterochelin [cytosol] + H+ [periplasm] → H+ [cytosol] + Enterochelin [periplasm]. Enterochelin transport (secretion), encoded by WP_051797355.1.
- D-Fructuronate [periplasm] + H+ [periplasm] ⇌ D-Fructuronate [cytosol] + H+ [cytosol]. D-fructuronate transport via proton symport, reversible (periplasm), no gene assigned.
- ATP [cytosol] + H2O [cytosol] + Sn-Glycero-3-phosphoethanolamine [periplasm] → ADP [cytosol] + Sn-Glycero-3-phosphoethanolamine [cytosol] + H+ [cytosol] + Phosphate [cytosol]. Sn-glycerol-3-phosphoethanolamine transport via ABC system (periplasm), encoded by (WP_033339390.1 and WP_033341065.1 and WP_033341597.1 and WP_033343508.1) or (WP_033339390.1 and WP_033341065.1 and WP_033343508.1 and WP_085067092.1) or (WP_033339390.1 and WP_033341596.1 and WP_033343508.1 and WP_085067092.1) or (WP_033341065.1 and WP_033343508.1 and WP_085067092.1 and WP_085067209.1) or (WP_033341596.1 and WP_033343508.1 and WP_085067092.1 and WP_085067209.1).
- ATP [cytosol] + H2O [cytosol] + Glycerophosphoglycerol [periplasm] → ADP [cytosol] + Glycerophosphoglycerol [cytosol] + H+ [cytosol] + Phosphate [cytosol]. Sn-glycerol-3-phosphoglycerol transport via ABC system (periplasm), encoded by (WP_033339390.1 and WP_033341065.1 and WP_033341597.1 and WP_033343508.1) or (WP_033339390.1 and WP_033341065.1 and WP_033343508.1 and WP_085067092.1) or (WP_033339390.1 and WP_033341596.1 and WP_033343508.1 and WP_085067092.1) or (WP_033341065.1 and WP_033343508.1 and WP_085067092.1 and WP_085067209.1) or (WP_033341596.1 and WP_033343508.1 and WP_085067092.1 and WP_085067209.1).
- ATP [cytosol] + H2O [cytosol] + D-Galactose [periplasm] → ADP [cytosol] + D-Galactose [cytosol] + H+ [cytosol] + Phosphate [cytosol]. D-galactose transport via ABC system (periplasm) (EC 3.6.3.17), encoded by (WP_033338776.1 and WP_033343686.1 and WP_033343688.1 and WP_033343792.1) or (WP_033343686.1 and WP_033343687.1 and WP_033343688.1 and WP_033343792.1).
- L-Galactonate [periplasm] + H+ [periplasm] → L-Galactonate [cytosol] + H+ [cytosol]. L-galactonate transport via proton symport (periplasm), no gene assigned.
- D-Galactose [periplasm] + H+ [periplasm] → D-Galactose [cytosol] + H+ [cytosol]. D-galactose transport in via proton symport (periplasm), encoded by WP_033341566.1.
- D-Galacturonate [periplasm] + H+ [periplasm] ⇌ D-Galacturonate [cytosol] + H+ [cytosol]. D-galacturonate transport via proton symport, reversible (periplasm), encoded by WP_051799621.1.
- D-Gluconate [periplasm] + H+ [periplasm] ⇌ D-Gluconate [cytosol] + H+ [cytosol]. D-gluconate transport via proton symport, reversible (periplasm), no gene assigned.
- D-Glucose [periplasm] + H+ [periplasm] → D-Glucose [cytosol] + H+ [cytosol]. D-glucose transport in via proton symport (periplasm), encoded by WP_033341566.1.
- D-Glucuronate [periplasm] + H+ [periplasm] ⇌ D-Glucuronate [cytosol] + H+ [cytosol]. D-glucuronate transport via proton symport, reversible (periplasm), encoded by WP_051799621.1.
- ATP [cytosol] + H2O [cytosol] + L-Glutamine [periplasm] → ADP [cytosol] + L-Glutamine [cytosol] + H+ [cytosol] + Phosphate [cytosol]. L-glutamine transport via ABC system (periplasm) (EC 3.6.3.21), encoded by (WP_033338111.1 and WP_085067080.1) or (WP_033340305.1 and WP_033340306.1 and WP_033340307.1 and WP_033340308.1 and WP_033340309.1).
- ATP [cytosol] + H2O [cytosol] + Glycerol 3-phosphate [periplasm] → ADP [cytosol] + Glycerol 3-phosphate [cytosol] + H+ [cytosol] + Phosphate [cytosol]. Sn-Glycerol 3-phosphate transport via ABC system (periplasm) (EC 3.6.3.20), encoded by (WP_033339390.1 and WP_033341065.1 and WP_033341597.1 and WP_033343508.1) or (WP_033339390.1 and WP_033341065.1 and WP_033343508.1 and WP_085067092.1) or (WP_033339390.1 and WP_033341596.1 and WP_033343508.1 and WP_085067092.1) or (WP_033341065.1 and WP_033343508.1 and WP_085067092.1 and WP_085067209.1) or (WP_033341596.1 and WP_033343508.1 and WP_085067092.1 and WP_085067209.1).
- Glycerol [cytosol] ⇌ Glycerol [periplasm]. Glycerol transport via channel (periplasm), encoded by WP_033342647.1 (can also be spontaneous).
- Guanosine [periplasm] + H+ [periplasm] → Guanosine [cytosol] + H+ [cytosol]. Guanosine transport in via proton symport (periplasm), no gene assigned.
- H2O [periplasm] ⇌ H2O [cytosol]. H2O transport via diffusion (periplasm), spontaneous (no gene).
- H+ [periplasm] + Hexanoate (n-C6:0) [periplasm] ⇌ H+ [cytosol] + Hexanoate (n-C6:0) [cytosol]. Hexanoate transport via proton symport, reversible (periplasm), no gene assigned.
- ATP [cytosol] + H2O [cytosol] + L-Histidine [periplasm] → ADP [cytosol] + H+ [cytosol] + L-Histidine [cytosol] + Phosphate [cytosol]. L-histidine transport via ABC system (periplasm) (EC 3.6.3.21), encoded by (WP_033338111.1 and WP_085067080.1) or (WP_033340305.1 and WP_033340306.1 and WP_033340307.1 and WP_033340308.1 and WP_033340309.1).
- H+ [periplasm] + L-Histidine [periplasm] ⇌ H+ [cytosol] + L-Histidine [cytosol]. L-histidine reversible transport via proton symport (periplasm), no gene assigned.
- ATP [cytosol] + H2O [cytosol] + L-Isoleucine [periplasm] → ADP [cytosol] + H+ [cytosol] + L-Isoleucine [cytosol] + Phosphate [cytosol]. L-isoleucine transport via ABC system (periplasm), encoded by WP_033338739.1 and WP_033340889.1 and WP_033341399.1 and WP_033342830.1 and WP_051798436.1.
- ATP [cytosol] + H2O [cytosol] + Isethionic acid [periplasm] → ADP [cytosol] + H+ [cytosol] + Isethionic acid [cytosol] + Phosphate [cytosol]. Isethionate transport via ABC system (periplasm), encoded by (WP_033340835.1 and WP_033340836.1 and WP_033342832.1) or (WP_033342071.1 and WP_033342656.1 and WP_085067222.1) or (WP_033344307.1 and WP_033344308.1 and WP_085067037.1).
- Lactose [cytosol] + H+ [periplasm] → H+ [cytosol] + Lactose [periplasm]. Lactose transport via proton aniport (periplasm), encoded by WP_033337550.1 or WP_051799666.1 or WP_051800060.1.
- ATP [cytosol] + H2O [cytosol] + L-Leucine [periplasm] → ADP [cytosol] + H+ [cytosol] + L-Leucine [cytosol] + Phosphate [cytosol]. L-leucine transport via ABC system (periplasm), encoded by (WP_033338738.1 and WP_033340306.1 and WP_033341398.1 and WP_033341945.1) or (WP_033338739.1 and WP_033340889.1 and WP_033341399.1 and WP_033342830.1 and WP_051798436.1) or (WP_033340305.1 and WP_033340306.1 and WP_033340307.1 and WP_033340308.1 and WP_033340309.1).
- H+ [periplasm] + L-Leucine [periplasm] ⇌ H+ [cytosol] + L-Leucine [cytosol]. L-leucine reversible transport via proton symport (periplasm), no gene assigned.
- Melibiose [cytosol] + H+ [periplasm] → H+ [cytosol] + Melibiose [periplasm]. Melibiose transport in via antiport (periplasm), encoded by WP_051799666.1 or WP_051800060.1.
- H+ [periplasm] + Mn2+ [periplasm] → H+ [cytosol] + Mn2+ [cytosol]. Manganese (Mn+2) transport in via proton symport (periplasm), encoded by WP_033341545.1.
- ATP [cytosol] + H2O [cytosol] + 1,2-didodecanoyl-sn-glycerol 3-phosphate [cytosol] → ADP [cytosol] + H+ [cytosol] + Phosphate [cytosol] + 1,2-didodecanoyl-sn-glycerol 3-phosphate [periplasm]. Phosphatidate transport via ABC system (n-C12:0, periplasm), encoded by WP_033340645.1 or WP_085066219.1.
- ATP [cytosol] + H2O [cytosol] + 1,2-ditetradecanoyl-sn-glycerol 3-phosphate [cytosol] → ADP [cytosol] + H+ [cytosol] + Phosphate [cytosol] + 1,2-ditetradecanoyl-sn-glycerol 3-phosphate [periplasm]. Phosphatidate transport via ABC system (n-C14:0, periplasm), encoded by WP_033340645.1 or WP_085066219.1.
- ATP [cytosol] + H2O [cytosol] + 1,2-ditetradec-7-enoyl-sn-glycerol 3-phosphate [cytosol] → ADP [cytosol] + H+ [cytosol] + Phosphate [cytosol] + 1,2-ditetradec-7-enoyl-sn-glycerol 3-phosphate [periplasm]. Phosphatidate transport via ABC system (n-C14:1, periplasm), encoded by WP_033340645.1 or WP_085066219.1.
- ATP [cytosol] + H2O [cytosol] + 1,2-dioctadecanoyl-sn-glycerol 3-phosphate [cytosol] → ADP [cytosol] + H+ [cytosol] + Phosphate [cytosol] + 1,2-dioctadecanoyl-sn-glycerol 3-phosphate [periplasm]. Phosphatidate transport via ABC system (n-C18:0, periplasm), encoded by WP_033340645.1 or WP_085066219.1.
- ATP [cytosol] + H2O [cytosol] + 1,2-dioctadec-11-enoyl-sn-glycerol 3-phosphate [cytosol] → ADP [cytosol] + H+ [cytosol] + Phosphate [cytosol] + 1,2-dioctadec-11-enoyl-sn-glycerol 3-phosphate [periplasm]. Phosphatidate transport via ABC system (n-C18:1, periplasm), encoded by WP_033340645.1 or WP_085066219.1.
- H+ [periplasm] + Phenylacetaldehyde [periplasm] ⇌ H+ [cytosol] + Phenylacetaldehyde [cytosol]. Phenylacetaldehyde reversible transport via proton symport (periplasm), no gene assigned.
- Sodium [periplasm] + Phenylacetic acid [periplasm] ⇌ Sodium [cytosol] + Phenylacetic acid [cytosol]. Phenylacetic acid transport via sodium symport MSF, no gene assigned.
- ATP [cytosol] + H2O [cytosol] + Phosphatidylethanolamine (didodecanoyl, n-C12:0) [cytosol] → ADP [cytosol] + H+ [cytosol] + Phosphate [cytosol] + Phosphatidylethanolamine (didodecanoyl, n-C12:0) [periplasm]. Phosphatidylethanolamine transport via ABC system (n-C12:0, periplasm), encoded by WP_033340645.1 or WP_085066219.1 or WP_085066542.1.
- ATP [cytosol] + H2O [cytosol] + Phosphatidylethanolamine (ditetradecanoyl, n-C14:0) [cytosol] → ADP [cytosol] + H+ [cytosol] + Phosphate [cytosol] + Phosphatidylethanolamine (ditetradecanoyl, n-C14:0) [periplasm]. Phosphatidylethanolamine transport via ABC system (n-C14:0, periplasm), encoded by WP_033340645.1 or WP_085066219.1.
- ATP [cytosol] + H2O [cytosol] + Phosphatidylethanolamine (ditetradec-7-enoyl, n-C14:1) [cytosol] → ADP [cytosol] + H+ [cytosol] + Phosphate [cytosol] + Phosphatidylethanolamine (ditetradec-7-enoyl, n-C14:1) [periplasm]. Phosphatidylethanolamine transport via ABC system (n-C14:1, periplasm), encoded by WP_033340645.1 or WP_085066219.1.
- ATP [cytosol] + H2O [cytosol] + Phosphatidylethanolamine (dihexadecanoyl, n-C16:0) [cytosol] → ADP [cytosol] + H+ [cytosol] + Phosphate [cytosol] + Phosphatidylethanolamine (dihexadecanoyl, n-C16:0) [periplasm]. Phosphatidylethanolamine transport via ABC system (n-C16:0, periplasm), encoded by WP_033340645.1 or WP_085066219.1 or WP_085066542.1.
- ATP [cytosol] + H2O [cytosol] + Phosphatidylethanolamine (dihexadec-9enoyl, n-C16:1) [cytosol] → ADP [cytosol] + H+ [cytosol] + Phosphate [cytosol] + Phosphatidylethanolamine (dihexadec-9enoyl, n-C16:1) [periplasm]. Phosphatidylethanolamine transport via ABC system (n-C16:1, periplasm), encoded by WP_033340645.1 or WP_085066219.1 or WP_085066542.1.
- ATP [cytosol] + H2O [cytosol] + Phosphatidylethanolamine (dioctadecanoyl, n-C18:0) [cytosol] → ADP [cytosol] + H+ [cytosol] + Phosphate [cytosol] + Phosphatidylethanolamine (dioctadecanoyl, n-C18:0) [periplasm]. Phosphatidylethanolamine transport via ABC system (n-C18:0, periplasm), encoded by WP_033340645.1 or WP_085066219.1 or WP_085066542.1.
- ATP [cytosol] + H2O [cytosol] + Phosphatidylethanolamine (dioctadec-11-enoyl, n-C18:1) [cytosol] → ADP [cytosol] + H+ [cytosol] + Phosphate [cytosol] + Phosphatidylethanolamine (dioctadec-11-enoyl, n-C18:1) [periplasm]. Phosphatidylethanolamine transport via ABC system (n-C18:1, periplasm), encoded by WP_033340645.1 or WP_085066219.1 or WP_085066542.1.
- ATP [cytosol] + H2O [cytosol] + Phosphatidylglycerol (didodecanoyl, n-C12:0) [cytosol] → ADP [cytosol] + H+ [cytosol] + Phosphate [cytosol] + Phosphatidylglycerol (didodecanoyl, n-C12:0) [periplasm]. Phosphatidylglycerol transport via ABC system (n-C12:0, periplasm), encoded by WP_033340645.1 or WP_085066219.1.
- ATP [cytosol] + H2O [cytosol] + Phosphatidylglycerol (ditetradecanoyl, n-C14:0) [cytosol] → ADP [cytosol] + H+ [cytosol] + Phosphate [cytosol] + Phosphatidylglycerol (ditetradecanoyl, n-C14:0) [periplasm]. Phosphatidylglycerol transport via ABC system (n-C14:0, periplasm), encoded by WP_033340645.1 or WP_085066219.1.
- ATP [cytosol] + H2O [cytosol] + Phosphatidylglycerol (ditetradec-7-enoyl, n-C14:1) [cytosol] → ADP [cytosol] + H+ [cytosol] + Phosphate [cytosol] + Phosphatidylglycerol (ditetradec-7-enoyl, n-C14:1) [periplasm]. Phosphatidylglycerol transport via ABC system (n-C14:1, periplasm), encoded by WP_033340645.1 or WP_085066219.1.
- ATP [cytosol] + H2O [cytosol] + Phosphatidylglycerol (dihexadecanoyl, n-C16:0) [cytosol] → ADP [cytosol] + H+ [cytosol] + Phosphate [cytosol] + Phosphatidylglycerol (dihexadecanoyl, n-C16:0) [periplasm]. Phosphatidylglycerol transport via ABC system (n-C16:0, periplasm), encoded by WP_033340645.1 or WP_085066219.1.
- ATP [cytosol] + H2O [cytosol] + Phosphatidylglycerol (dioctadecanoyl, n-C18:0) [cytosol] → ADP [cytosol] + H+ [cytosol] + Phosphate [cytosol] + Phosphatidylglycerol (dioctadecanoyl, n-C18:0) [periplasm]. Phosphatidylglycerol transport via ABC system (n-C18:0, periplasm), encoded by WP_033340645.1 or WP_085066219.1.
- ATP [cytosol] + H2O [cytosol] + Phosphatidylglycerol (dioctadec-11-enoyl, n-C18:1) [cytosol] → ADP [cytosol] + H+ [cytosol] + Phosphate [cytosol] + Phosphatidylglycerol (dioctadec-11-enoyl, n-C18:1) [periplasm]. Phosphatidylglycerol transport via ABC system (n-C18:1, periplasm), encoded by WP_033340645.1 or WP_085066219.1.
- ATP [cytosol] + H2O [cytosol] + Phosphatidylglycerophosphate (dihexadecanoyl, n-C16:0) [cytosol] → ADP [cytosol] + H+ [cytosol] + Phosphate [cytosol] + Phosphatidylglycerophosphate (dihexadecanoyl, n-C16:0) [periplasm]. Phosphatidylglycerophosphate transport via ABC system (n-C16:0, periplasm), encoded by WP_033340645.1 or WP_085066219.1 or WP_085066542.1.
- ATP [cytosol] + H2O [cytosol] + Protoheme [cytosol] → ADP [cytosol] + H+ [cytosol] + Phosphate [cytosol] + Protoheme [periplasm]. Protoheme transport via ABC system (periplasm) (EC 3.6.3.41), no gene assigned.
- H2O [cytosol] + Diphosphate [cytosol] → 2 Phosphate [cytosol] + H+ [periplasm]. Inorganic diphosphatase (one proton translocation) (periplasm) (EC 3.6.1.1), encoded by WP_033339215.1.
- H+ [periplasm] + Propionate (n-C3:0) [periplasm] → H+ [cytosol] + Propionate (n-C3:0) [cytosol]. H+/Propionate symporter (periplasm), encoded by WP_033345330.1.
- Sodium [periplasm] + Propionate (n-C3:0) [periplasm] → Sodium [cytosol] + Propionate (n-C3:0) [cytosol]. Na+/Propionate symporter (periplasm), encoded by WP_033345330.1.
- ATP [cytosol] + H2O [cytosol] + L-Proline [periplasm] → ADP [cytosol] + H+ [cytosol] + Phosphate [cytosol] + L-Proline [cytosol]. L-proline transport via ABC system (periplasm), encoded by WP_033340305.1 and WP_033340306.1 and WP_033340307.1 and WP_033340308.1 and WP_033340309.1.
- H+ [periplasm] + L-Proline [periplasm] ⇌ H+ [cytosol] + L-Proline [cytosol]. L-proline reversible transport via proton symport (periplasm), no gene assigned.
- ATP [cytosol] + H2O [cytosol] + L-Prolinylglycine [periplasm] → ADP [cytosol] + H+ [cytosol] + Phosphate [cytosol] + L-Prolinylglycine [cytosol]. L-Prolinylglycine (Pro-Gly) transport via ABC system (periplasm), encoded by (WP_033338766.1 and WP_033338767.1 and WP_033339057.1 and WP_033340955.1 and WP_033346665.1) or (WP_033338766.1 and WP_033338767.1 and WP_033339057.1 and WP_033346665.1 and WP_063746613.1) or (WP_033338766.1 and WP_033338767.1 and WP_033340955.1 and WP_033346665.1 and WP_033346667.1) or (WP_033338766.1 and WP_033338767.1 and WP_033346665.1 and WP_033346667.1 and WP_063746613.1) or (WP_033338767.1 and WP_033340955.1 and WP_033346473.1 and WP_033346665.1 and WP_051797424.1).
- ATP [cytosol] + H2O [cytosol] + Putrescine [periplasm] → ADP [cytosol] + H+ [cytosol] + Phosphate [cytosol] + Putrescine [cytosol]. Putrescine transport via ABC system (periplasm) (EC 3.6.3.31), encoded by WP_051798582.1 or (WP_051798579.1 and WP_051798582.1 and WP_051798584.1 and WP_051798623.1).
- H+ [periplasm] + Putrescine [periplasm] → H+ [cytosol] + Putrescine [cytosol]. Putrescine transport in via proton symport, encoded by WP_051800125.1.
- Sodium [periplasm] + Pyruvate [periplasm] → Sodium [cytosol] + Pyruvate [cytosol]. Pyruvate transport via sodium symport, encoded by WP_033345330.1.
- Quinate [periplasm] ⇌ Quinate [cytosol]. Quinate transport (periplasm), no gene assigned.
- ATP [cytosol] + H2O [cytosol] + D-Ribose [periplasm] → ADP [cytosol] + H+ [cytosol] + Phosphate [cytosol] + D-Ribose [cytosol]. D-ribose transport via ABC system (periplasm) (EC 3.6.3.17), encoded by WP_033346623.1 or (WP_033343686.1 and WP_033343687.1 and WP_033343688.1) or (WP_033338776.1 and WP_033343686.1 and WP_033343688.1 and WP_033343792.1) or (WP_033343686.1 and WP_033343687.1 and WP_033343688.1 and WP_033343792.1).
- ATP [cytosol] + H2O [cytosol] + Salmochelin-S4 [cytosol] → ADP [cytosol] + H+ [cytosol] + Phosphate [cytosol] + Salmochelin-S4 [periplasm]. Salmochelin S4 transport via ABC system periplasm, encoded by WP_033337564.1.
- Phosphoenolpyruvate [cytosol] + Salicin [periplasm] → Pyruvate [cytosol] + Salicin 6-phosphate [cytosol]. Salicin transport via PEPPyr  periplasm, no gene assigned.
- H+ [periplasm] + Shikimate [periplasm] → H+ [cytosol] + Shikimate [cytosol]. Shikimate transport in via proton symport (periplasm), encoded by WP_033339953.1.
- ATP [cytosol] + H2O [cytosol] + Sulfoacetate [periplasm] → ADP [cytosol] + H+ [cytosol] + Phosphate [cytosol] + Sulfoacetate [cytosol]. Sulfoacetate transport via ABC system (periplasm), encoded by WP_033340835.1 and WP_033340836.1 and WP_033342832.1.
- D-tartrate [periplasm] ⇌ D-tartrate [cytosol]. D Tartrate facilitated transport periplasm, no gene assigned.
- H+ [periplasm] + Thymidine [periplasm] ⇌ H+ [cytosol] + Thymidine [cytosol]. Thymidine transport in via proton symport (periplasm), no gene assigned.
- Urea [periplasm] ⇌ Urea [cytosol]. Urea transport via facilitate diffusion (periplasm), encoded by WP_033342647.1.
- H+ [periplasm] + Vanillate [periplasm] ⇌ H+ [cytosol] + Vanillate [cytosol]. Vanillateproton symport transport, no gene assigned.
- H+ [periplasm] + Vanillin [periplasm] ⇌ H+ [cytosol] + Vanillin [cytosol]. Vanillinproton symport transport, no gene assigned.
- H+ [periplasm] + Xanthosine [periplasm] ⇌ H+ [cytosol] + Xanthosine [cytosol]. Xanthosine transport via proton symport (periplasm), no gene assigned.
- L-Arabinose [periplasm] + H+ [periplasm] ⇌ L-Arabinose [cytosol] + H+ [cytosol]. L-arabinose transport via proton symport (periplasm), no gene assigned.
- L-Arabinose [cytosol] + H+ [periplasm] → H+ [cytosol] + L-Arabinose [periplasm]. L-arabinose transport via proton antiport (periplasm), encoded by WP_051799666.1 or WP_051800060.1.
- ATP [cytosol] + H2O [cytosol] + L-Arginine [periplasm] → ADP [cytosol] + L-Arginine [cytosol] + H+ [cytosol] + Phosphate [cytosol]. L-arginine transport via ABC system (periplasm) (EC 3.6.3.21), encoded by WP_033338111.1 and WP_085067080.1.
- Agmatine [cytosol] + L-Arginine [periplasm] ⇌ L-Arginine [cytosol] + Agmatine [periplasm]. Arginine/agmatine antiport (periplasm), no gene assigned.
- L-Arginine [cytosol] + H+ [periplasm] → H+ [cytosol] + L-Arginine [periplasm]. L-arginine transport out via proton antiport (cytoplasm to periplasm), encoded by WP_033339669.1.
- H+ [periplasm] + Arsenate [periplasm] ⇌ Arsenate [cytosol] + H+ [cytosol]. Arsenate reversible transport via symport (periplasm), encoded by WP_033342343.1.
- Arsenate [cytosol] + Sodium [periplasm] → Sodium [cytosol] + Arsenate [periplasm]. Arsenate transporter via sodium antiport (periplasm), encoded by WP_033346025.1.
- ATP [cytosol] + H2O [cytosol] + L-Cysteine [periplasm] → ADP [cytosol] + L-Cysteine [cytosol] + H+ [cytosol] + Phosphate [cytosol]. L-cysteine uptake via ABC system (periplasm) (EC 3.6.3.21), encoded by WP_033337810.1 and WP_033338111.1 and WP_085066591.1.
- L-Cysteine [cytosol] → L-Cysteine [periplasm]. L-cysteine export via facilitated transport, encoded by WP_051800009.1.
- ATP [cytosol] + Reduced glutathione [cytosol] + H2O [cytosol] → ADP [cytosol] + H+ [cytosol] + Phosphate [cytosol] + Reduced glutathione [periplasm]. Glutathione export via ABC system (cytoplasm to periplasm), encoded by WP_033346459.1.
- ATP [cytosol] + H2O [cytosol] + Reduced glutathione [periplasm] → ADP [cytosol] + Reduced glutathione [cytosol] + H+ [cytosol] + Phosphate [cytosol]. Reduced glutathione via ABC system (periplasm), encoded by (WP_033339328.1 and WP_033339330.1 and WP_033343998.1 and WP_051797996.1) or (WP_033339328.1 and WP_033340439.1 and WP_033343998.1 and WP_051797996.1).
- ATP [cytosol] + H2O [cytosol] + L-Lysine [periplasm] → ADP [cytosol] + H+ [cytosol] + L-Lysine [cytosol] + Phosphate [cytosol]. L-lysine transport via ABC system (periplasm) (EC 3.6.3.21), encoded by WP_033338111.1 and WP_085067080.1.
- L-Lysine [cytosol] + H+ [periplasm] → H+ [cytosol] + L-Lysine [periplasm]. L-lysine transport out via proton antiport (cytoplasm to periplasm), encoded by WP_033339669.1 or WP_085066771.1.
- ATP [cytosol] + H2O [cytosol] + Spermidine [periplasm] → ADP [cytosol] + H+ [cytosol] + Phosphate [cytosol] + Spermidine [cytosol]. Spermidine transport via ABC system (periplasm) (EC 3.6.3.31), encoded by WP_051798579.1 and WP_051798582.1 and WP_051798584.1 and WP_051798623.1.
- Spermidine [cytosol] + H+ [periplasm] → H+ [cytosol] + Spermidine [periplasm]. Spermidine transport out via proton antiport (periplasm), encoded by WP_033339829.1.
- L-Threonine [cytosol] + H+ [periplasm] → H+ [cytosol] + L-Threonine [periplasm]. L-threonine efflux transport via proton antiport (periplasm), encoded by WP_085067365.1.
- H+ [periplasm] + L-Threonine [periplasm] ⇌ H+ [cytosol] + L-Threonine [cytosol]. L-threonine reversible transport via proton symport (periplasm), no gene assigned.